AGORA2 Collinsella aerofaciens ERR2230087: Pyrimidine synthesis
Organism: Collinsella aerofaciens ERR2230087
9 reactions and 13 genes.

1. Carbamoyl-Phosphate Synthase (Glutamine-Hydrolysing) (CBPS), EC 6.3.5.5
   2 ATP + L-glutamine + H2O + Bicarbonate => 2 ADP + Carbamoyl phosphate + L-glutamate + 2 H+ + phosphate  (cytosol)
   Genes: ERR2230087.contigs.RAST.CDS.1150 and ERR2230087.contigs.RAST.CDS.1149
   Rhea 18636; KEGG R00575; MetaNetX MNXR96485

2. aspartate carbamoyltransferase (ASPCT), EC 2.1.3.2
   L-aspartate + Carbamoyl phosphate => N-Carbamoyl-L-aspartate + H+ + phosphate  (cytosol)
   Genes: ERR2230087.contigs.RAST.CDS.1937
   Rhea 20016; KEGG R01397; MetaNetX MNXR96080

3. Dihydroorotase (DHORTS), EC 3.5.2.3
   (S)-dihydroorotate + H2O <=> N-Carbamoyl-L-aspartate + H+  (cytosol)
   Genes: ERR2230087.contigs.RAST.CDS.1938
   Rhea 24299; KEGG R01993; MetaNetX MNXR97428

4. CTP Synthase (Glutamine) (CTPS2), EC 6.3.4.2
   ATP + L-glutamine + H2O + UTP => ADP + CTP + L-glutamate + 2 H+ + phosphate  (cytosol)
   Genes: ERR2230087.contigs.RAST.CDS.1317
   Rhea 26429; KEGG R00573; MetaNetX MNXR96945

5. dihydoorotic acid dehydrogenase (quinone8) (DHORD2), EC 1.3.5.2
   (S)-dihydroorotate + Ubiquinone-8 => Orotate + Ubiquinol-8  (cytosol)
   Genes: ERR2230087.contigs.RAST.CDS.1939 and ERR2230087.contigs.RAST.CDS.1940
   MetaNetX MNXR68704

6. Orotidine-5-phosphate pyrophosphate phosphoribosyltransferase (OROTPT), EC 2.4.2.10
   Orotate + 5-Phospho-alpha-D-ribose 1-diphosphate => Orotidine 5-phosphate + Diphosphate  (cytosol)
   Genes: ERR2230087.contigs.RAST.CDS.1872
   MetaNetX MNXR69599

7. Orotidine-5-Phosphate Decarboxylase (OMPDC), EC 4.1.1.23
   H+ + Orotidine 5-phosphate => CO2 + UMP  (cytosol)
   Genes: ERR2230087.contigs.RAST.CDS.1941
   Rhea 11599; KEGG R00965; MetaNetX MNXR102190

8. dihydroorotic acid (menaquinone-8) (DHORD5), EC 1.3.5.2
   (S)-dihydroorotate + Menaquinone 8 => Menaquinol 8 + Orotate  (cytosol)
   Genes: ERR2230087.contigs.RAST.CDS.1939 and ERR2230087.contigs.RAST.CDS.1940
   MetaNetX MNXR26702

9. yUMP synthetase (YUMPS), EC 4.2.1.70
   alpha-D-Ribose 5-phosphate + uracil <=> H2O + Pseudouridine 5-phosphate  (cytosol)
   Genes: (ERR2230087.contigs.RAST.CDS.1570 and ERR2230087.contigs.RAST.CDS.808) or (ERR2230087.contigs.RAST.CDS.1583 and unknown gene and ERR2230087.contigs.RAST.CDS.2011 and unknown genes
   MetaNetX MNXR70083

Genes: ERR2230087.contigs.RAST.CDS.1937, ERR2230087.contigs.RAST.CDS.1150, ERR2230087.contigs.RAST.CDS.1149, ERR2230087.contigs.RAST.CDS.1317, ERR2230087.contigs.RAST.CDS.1939, ERR2230087.contigs.RAST.CDS.1940, ERR2230087.contigs.RAST.CDS.1938, ERR2230087.contigs.RAST.CDS.1941, ERR2230087.contigs.RAST.CDS.1872, ERR2230087.contigs.RAST.CDS.1570, ERR2230087.contigs.RAST.CDS.808, ERR2230087.contigs.RAST.CDS.1583, ERR2230087.contigs.RAST.CDS.2011